Hydrogen sulfide biosynthesis in Anaerosacchariphilus polymeriproducens

Class: Sulfur metabolism. Proteins placed by automatic annotation (unreviewed entries).

Sub-pathway: sulfite from sulfate
Step 1 of 3: sulfate adenylyltransferase (EC 2.7.7.4). Genes: cysD (DWV06_04805, A0A371AXJ8)
  sulfate + ATP + H(+) = adenosine 5'-phosphosulfate + diphosphate [RHEA:18133]
Step 1 of 3: sulfate adenylyltransferase (EC 2.7.7.4); adenylyl-sulfate kinase (EC 2.7.1.25). Genes: cysC (DWV06_04800, A0A371AXL5)
  sulfate + ATP + H(+) = adenosine 5'-phosphosulfate + diphosphate [RHEA:18133]
  adenosine 5'-phosphosulfate + ATP = 3'-phosphoadenylyl sulfate + ADP + H(+) [RHEA:24152]
